Organism: Streptomyces uncialis. Proteins placed by automatic annotation (unreviewed entries).

Sub-pathway: L-seryl-tRNA(Sec) from L-serine and tRNA(Sec)
Step 1 of 1: serine--tRNA ligase (EC 6.1.1.11). Genes: serS (AB852_13105, A0A1Q4VB23), serS (AB852_02155, A0A1Q4VCQ7)
  tRNA(Sec) + L-serine + ATP = L-seryl-tRNA(Sec) + AMP + diphosphate + H(+) [RHEA:42580]
  tRNA(Ser) + L-serine + ATP = L-seryl-tRNA(Ser) + AMP + diphosphate + H(+) [RHEA:12292]

Pathway: selenocysteinyl-tRNA(Sec) biosynthesis (aminoacyl-trna biosynthesis) in Streptomyces uncialis.
